CTP biosynthesis via salvage pathway in Acromyrmex echinatior

Class: Pyrimidine metabolism. Proteins placed by automatic annotation (unreviewed entries).

Sub-pathway: CTP from cytidine
Step 1 of 3: uridine/cytidine kinase (EC 2.7.1.48). Genes: G5I_00163 (F4W458), G5I_00961 (F4W668)
  cytidine + ATP = CMP + ADP + H(+) [RHEA:24674]
  uridine + ATP = UMP + ADP + H(+) [RHEA:16825]
